Organism: Spiribacter salinus M19-40. Proteins placed by automatic annotation (unreviewed entries).

Sub-pathway: GMP from XMP (L-Gln route)
Step 1 of 1: GMP synthase (glutamine-hydrolyzing) (EC 6.3.5.2). Genes: guaA (SPISAL_05450, R4V5I6)
  XMP + L-glutamine + ATP + H2O = GMP + L-glutamate + AMP + diphosphate + 2 H(+) [RHEA:11680]

Pathway: GMP biosynthesis (purine metabolism) in Spiribacter salinus M19-40.
